Organism: Glycine max
Source: MapMan bin assignment (MapMan store resource 533)

Genes assigned to this bin (3):
- glyma.01g074300
- LOC100794189 (histone acetyltransferase MCC1)
- LOC100812509 (histone acetyltransferase MCC1)

MapMan bin: Protein modification > acetylation > N-terminal acetylase (NatF/NAA60)
Identifier: 18.2.5
Parent bin: Protein modification > acetylation
